EMBL GEMs Desulfoluna spongiiphila AA1: Histidine metabolism
Organism: Desulfoluna spongiiphila AA1
10 reactions and 15 genes.
The model file names no subsystems; reactions are grouped by the subsystem or pathway that their identifiers have in BiGG, VMH, KEGG or MetaCyc, so a group may be only a fragment of its pathway.

1. Phosphoribosylpyrophosphate synthetase, EC 2.7.6.1
   ATP + Alpha-D-Ribose 5-phosphate <-> AMP + H+ + 5-Phospho-alpha-D-ribose 1-diphosphate  (cytosol)
   Genes: WP_092211409.1

2. ATP phosphoribosyltransferase, EC 2.4.2.17
   ATP + 5-Phospho-alpha-D-ribose 1-diphosphate -> Diphosphate + 1-(5-Phosphoribosyl)-ATP  (cytosol)
   Genes: WP_092212228.1 or WP_092213187.1

3. Phosphoribosyl-ATP pyrophosphatase, EC 3.6.1.31
   H2O + 1-(5-Phosphoribosyl)-ATP -> H+ + Diphosphate + 1-(5-Phosphoribosyl)-AMP  (cytosol)
   Genes: WP_092212381.1 or WP_092213189.1

4. Phosphoribosyl-AMP cyclohydrolase, EC 3.5.4.19
   H2O + 1-(5-Phosphoribosyl)-AMP -> 1-(5-Phosphoribosyl)-5-[(5-phosphoribosylamino)methylideneamino]imidazole-4-carboxamide  (cytosol)
   Genes: WP_092213189.1

5. 1-(5-phosphoribosyl)-5-[(5-phosphoribosylamino)methylideneamino)imidazole-4-carboxamide isomerase, EC 5.3.1.16
   1-(5-Phosphoribosyl)-5-[(5-phosphoribosylamino)methylideneamino]imidazole-4-carboxamide <-> 5-[(5-phospho-1-deoxyribulos-1-ylamino)methylideneamino]-1-(5-phosphoribosyl)imidazole-4-carboxamide  (cytosol)
   Genes: WP_092214448.1

6. Imidazole-glycerol-3-phosphate synthase, EC 4.1.3.-
   L-Glutamine + 5-[(5-phospho-1-deoxyribulos-1-ylamino)methylideneamino]-1-(5-phosphoribosyl)imidazole-4-carboxamide -> 5-Amino-1-(5-Phospho-D-ribosyl)imidazole-4-carboxamide + D-erythro-1-(Imidazol-4-yl)glycerol 3-phosphate + L-Glutamate + H+  (cytosol)
   Genes: WP_092213582.1 or (WP_092213580.1 and WP_092213582.1)

7. Imidazoleglycerol-phosphate dehydratase, EC 4.2.1.19
   D-erythro-1-(Imidazol-4-yl)glycerol 3-phosphate -> H2O + 3-(Imidazol-4-yl)-2-oxopropyl phosphate  (cytosol)
   Genes: WP_092210721.1

8. Histidinol-phosphate transaminase, EC 2.6.1.9
   L-Glutamate + 3-(Imidazol-4-yl)-2-oxopropyl phosphate -> 2-Oxoglutarate + L-Histidinol phosphate  (cytosol)
   Genes: WP_092214583.1

9. Histidinol-phosphatase, EC 3.1.3.15
   H2O + L-Histidinol phosphate -> L-Histidinol + Phosphate  (cytosol)
   Genes: WP_092207332.1 or WP_092209573.1 or WP_092214109.1

10. Histidinol dehydrogenase, EC 1.1.1.23
   H2O + L-Histidinol + 2 NAD+ -> 3 H+ + L-Histidine + 2 NADH  (cytosol)
   Genes: WP_092212009.1 or WP_092213131.1

Genes: WP_092212228.1, WP_092213187.1, WP_092212009.1, WP_092213131.1, WP_092207332.1, WP_092209573.1, WP_092214109.1, WP_092214583.1, WP_092213582.1, WP_092213580.1, WP_092210721.1, WP_092213189.1, WP_092212381.1, WP_092214448.1, WP_092211409.1